Organism: Cucumis sativus L.
Source: MapMan bin assignment (PLAZA 5.0)

Genes assigned to this bin (1):
- CsaV3_5G031670

MapMan bin: Polyamine metabolism > spermidine biosynthesis > spermidine synthase
Identifier: 8.2.2
Parent bin: Polyamine metabolism > spermidine biosynthesis
